L-histidine biosynthesis in Flavobacterium sinopsychrotolerans

Class: Amino-acid biosynthesis. Proteins placed by automatic annotation (unreviewed entries).

Sub-pathway: L-histidine from 5-phospho-alpha-D-ribose 1-diphosphate
Step 1 of 9: ATP phosphoribosyltransferase (EC 2.4.2.17). Genes: hisG (SAMN04487942_1854, A0A1H8M708)
  1-(5-phospho-beta-D-ribosyl)-ATP + diphosphate = 5-phospho-alpha-D-ribose 1-diphosphate + ATP [RHEA:18473]
Step 3 of 9: phosphoribosyl-AMP cyclohydrolase (EC 3.5.4.19); phosphoribosyl-ATP diphosphatase (EC 3.6.1.31). Genes: hisI (SAMN04487942_1863, A0A1H8M7K7)
  1-(5-phospho-beta-D-ribosyl)-5'-AMP + H2O = 1-(5-phospho-beta-D-ribosyl)-5-[(5-phospho-beta-D-ribosylamino)methylideneamino]imidazole-4-carboxamide [RHEA:20049]
  1-(5-phospho-beta-D-ribosyl)-ATP + H2O = 1-(5-phospho-beta-D-ribosyl)-5'-AMP + diphosphate + H(+) [RHEA:22828]
Step 4 of 9: 1-(5-phosphoribosyl)-5-[(5-phosphoribosylamino)methylideneamino]imidazole-4-carboxamide isomerase (EC 5.3.1.16). Genes: hisA (SAMN04487942_1861, A0A1H8M7J4)
  1-(5-phospho-beta-D-ribosyl)-5-[(5-phospho-beta-D-ribosylamino)methylideneamino]imidazole-4-carboxamide = 5-[(5-phospho-1-deoxy-D-ribulos-1-ylimino)methylamino]-1-(5-phospho-beta-D-ribosyl)imidazole-4-carboxamide [RHEA:15469]
Step 5 of 9: imidazole glycerol-phosphate synthase (EC 4.3.2.10). Genes: hisF (SAMN04487942_1862, A0A1H8M7F7)
  5-[(5-phospho-1-deoxy-D-ribulos-1-ylimino)methylamino]-1-(5-phospho-beta-D-ribosyl)imidazole-4-carboxamide + L-glutamine = D-erythro-1-(imidazol-4-yl)glycerol 3-phosphate + 5-amino-1-(5-phospho-beta-D-ribosyl)imidazole-4-carboxamide + L-glutamate + H(+) [RHEA:24793]
Step 5 of 9: imidazole glycerol-phosphate synthase (EC 4.3.2.10); glutaminase (EC 3.5.1.2). Genes: hisH (SAMN04487942_1860, A0A1H8M7A5)
  5-[(5-phospho-1-deoxy-D-ribulos-1-ylimino)methylamino]-1-(5-phospho-beta-D-ribosyl)imidazole-4-carboxamide + L-glutamine = D-erythro-1-(imidazol-4-yl)glycerol 3-phosphate + 5-amino-1-(5-phospho-beta-D-ribosyl)imidazole-4-carboxamide + L-glutamate + H(+) [RHEA:24793]
  L-glutamine + H2O = L-glutamate + NH4(+) [RHEA:15889]
Step 6 of 9: imidazoleglycerol-phosphate dehydratase (EC 4.2.1.19); histidinol-phosphatase (EC 3.1.3.15). Genes: hisB (SAMN04487942_1859, A0A1H8M7B5)
  D-erythro-1-(imidazol-4-yl)glycerol 3-phosphate = 3-(imidazol-4-yl)-2-oxopropyl phosphate + H2O [RHEA:11040]
  L-histidinol phosphate + H2O = L-histidinol + phosphate [RHEA:14465]
Step 7 of 9: histidinol-phosphate transaminase (EC 2.6.1.9). Genes: hisC (SAMN04487942_1856, A0A1H8M7G8)
  L-histidinol phosphate + 2-oxoglutarate = 3-(imidazol-4-yl)-2-oxopropyl phosphate + L-glutamate [RHEA:23744]
Step 9 of 9: histidinol dehydrogenase (EC 1.1.1.23). Genes: hisD (SAMN04487942_1855, A0A1H8M6W7)
  L-histidinol + 2 NAD(+) + H2O = L-histidine + 2 NADH + 3 H(+) [RHEA:20641]
